IMP biosynthesis via salvage pathway in Photobacterium aquae

Class: Purine metabolism. Proteins placed by automatic annotation (unreviewed entries).

Sub-pathway: IMP from hypoxanthine
Step 1 of 1: hypoxanthine phosphoribosyltransferase (EC 2.4.2.8). Genes: ABT56_09420 (A0A0J1H389)
  IMP + diphosphate = hypoxanthine + 5-phospho-alpha-D-ribose 1-diphosphate [RHEA:17973]
  GMP + diphosphate = guanine + 5-phospho-alpha-D-ribose 1-diphosphate [RHEA:25424]

Sub-pathway: IMP from inosine
Step 1 of 1: inosine kinase (EC 2.7.1.73). Genes: gsk (ABT56_17815, A0A0J1JNL9), gsk (ABT56_03105, A0A0J1K484)
  inosine + ATP = IMP + ADP + H(+) [RHEA:21140]
  guanosine + ATP = GMP + ADP + H(+) [RHEA:27710]
